Organism: Peribacillus simplex. Proteins placed by automatic annotation (unreviewed entries).

Sub-pathway: S-methyl-5-thio-alpha-D-ribose 1-phosphate from S-methyl-5'-thioadenosine (hydrolase route)
Step 1 of 2: adenosylhomocysteine nucleosidase (EC 3.2.2.9); methylthioadenosine nucleosidase (EC 3.2.2.16). Genes: mtnN (AS888_00310, A0A120GNC7)
  S-methyl-5'-thioadenosine + H2O = 5-(methylsulfanyl)-D-ribose + adenine [RHEA:13617]
  5'-deoxyadenosine + H2O = 5-deoxy-D-ribose + adenine [RHEA:29859]
  S-adenosyl-L-homocysteine + H2O = S-(5-deoxy-D-ribos-5-yl)-L-homocysteine + adenine [RHEA:17805]
Step 2 of 2: S-methyl-5-thioribose kinase (EC 2.7.1.100). Genes: mtnK (AS888_12770, A0A109N2Y6)
  5-(methylsulfanyl)-D-ribose + ATP = 5-(methylsulfanyl)-alpha-D-ribose 1-phosphate + ADP + H(+) [RHEA:22312]

Sub-pathway: L-methionine from S-methyl-5-thio-alpha-D-ribose 1-phosphate
Step 1 of 6: S-methyl-5-thioribose-1-phosphate isomerase (EC 5.3.1.23). Genes: mtnA (AS888_12765, A0A109N2N9)
  5-(methylsulfanyl)-alpha-D-ribose 1-phosphate = 5-(methylsulfanyl)-D-ribulose 1-phosphate [RHEA:19989]
Step 2 of 6: methylthioribulose 1-phosphate dehydratase (EC 4.2.1.109). Genes: mtnB (AS888_12795, A0A109N2R8)
  5-(methylsulfanyl)-D-ribulose 1-phosphate = 5-methylsulfanyl-2,3-dioxopentyl phosphate + H2O [RHEA:15549]
Step 3 of 6: 2,3-diketo-5-methylthiopentyl-1-phosphate enolase (EC 5.3.2.5). Genes: mtnW (AS888_12785, A0A109N2Q2)
  5-methylsulfanyl-2,3-dioxopentyl phosphate = 2-hydroxy-5-methylsulfanyl-3-oxopent-1-enyl phosphate [RHEA:18769]
Step 4 of 6: 2-hydroxy-3-keto-5-methylthiopentenyl-1-phosphate phosphatase (EC 3.1.3.87). Genes: mtnX (AS888_12790, A0A120GR58)
  2-hydroxy-5-methylsulfanyl-3-oxopent-1-enyl phosphate + H2O = 1,2-dihydroxy-5-(methylsulfanyl)pent-1-en-3-one + phosphate [RHEA:14481]
Step 5 of 6: acireductone dioxygenase (Ni(2+)-requiring) (EC 1.13.11.53); acireductone dioxygenase (Fe(2+)-requiring) (EC 1.13.11.54). Genes: mtnD (AS888_12800, A0A120GR57)
  1,2-dihydroxy-5-(methylsulfanyl)pent-1-en-3-one + O2 = 3-(methylsulfanyl)propanoate + CO + formate + 2 H(+) [RHEA:14161]
  1,2-dihydroxy-5-(methylsulfanyl)pent-1-en-3-one + O2 = 4-methylsulfanyl-2-oxobutanoate + formate + 2 H(+) [RHEA:24504]

Pathway: L-methionine biosynthesis via salvage pathway (amino-acid biosynthesis) in Peribacillus simplex.
